L-leucine biosynthesis in Kangiella sediminilitoris

Class: Amino-acid biosynthesis. Proteins placed by automatic annotation (unreviewed entries).

Sub-pathway: L-leucine from 3-methyl-2-oxobutanoate
Step 1 of 4: 2-isopropylmalate synthase (EC 2.3.3.13). Genes: KS2013_682 (A0A1B3B9H8)
  3-methyl-2-oxobutanoate + acetyl-CoA + H2O = (2S)-2-isopropylmalate + CoA + H(+) [RHEA:21524]
Step 2 of 4: 3-isopropylmalate dehydratase (EC 4.2.1.33). Genes: leuC (KS2013_839, A0A1B3B9S6), leuD (KS2013_840, A0A1B3B9T0)
  (2R,3S)-3-isopropylmalate = (2S)-2-isopropylmalate [RHEA:32287]
Step 3 of 4: 3-isopropylmalate dehydrogenase (EC 1.1.1.85). Genes: leuB (KS2013_842, A0A1B3B9U1)
  (2R,3S)-3-isopropylmalate + NAD(+) = 4-methyl-2-oxopentanoate + CO2 + NADH [RHEA:32271]
